One subsystem of Aeromonas_bestiarum_S11_bc11__testmultiplegenomes_RAST_fbamodel_SEED_model (TheMEMOLab/SalmonMicrobialGenomeAtlas_SMGA), a genome-scale metabolic model of Aeromonas bestiarum: 21 reactions and 21 genes.
The model file names no subsystems; reactions are grouped by the subsystem or pathway that their identifiers have in BiGG, VMH, KEGG or MetaCyc, so a group may be only a fragment of its pathway.

1. acetyl CoA L serine O acetyltransferase, EC 2.3.1.30
   Acetyl-CoA + L-Serine => CoA + O-Acetyl-L-serine  (cytosol_0)
   Genes: Aeromonas_bestiarum_S11_bc11__testmultiplegenomes.RAST.CDS.253

2. O3 acetyl L serine hydrogen sulfide 2 amino 2 carboxyethyltransferase, EC 2.5.1.47, 2.5.1.65
   H2S + O-Acetyl-L-serine => Acetate + L-Cysteine  (cytosol_0)
   Genes: Aeromonas_bestiarum_S11_bc11__testmultiplegenomes.RAST.CDS.3329 or Aeromonas_bestiarum_S11_bc11__testmultiplegenomes.RAST.CDS.1666

3. O-Acetyl-L-homoserine succinate-lyase (adding cysteine), EC 2.5.1.48
   L-Cysteine + O-Acetyl-L-homoserine <=> Acetate + H+ + Cystathionine  (cytosol_0)
   Genes: Aeromonas_bestiarum_S11_bc11__testmultiplegenomes.RAST.CDS.944 or Aeromonas_bestiarum_S11_bc11__testmultiplegenomes.RAST.CDS.943

4. O3-Acetyl-L-serine acetate-lyase (adding hydrogen sulfide), EC 2.5.1.47, 2.5.1.48
   H2S2O3 + O-Acetyl-L-serine <=> Acetate + H+ + S-sulfocysteine  (cytosol_0)
   Genes: Aeromonas_bestiarum_S11_bc11__testmultiplegenomes.RAST.CDS.3329

5. RXN-721
   L-Cysteine + O-Acetyl-L-homoserine <=> Acetate + H+ + (2R)-2-azaniumyl-4-{[(2R)-2-azaniumyl-2-carboxylatoethyl]sulfanyl}butanoate  (cytosol_0)
   Genes: Aeromonas_bestiarum_S11_bc11__testmultiplegenomes.RAST.CDS.944 or Aeromonas_bestiarum_S11_bc11__testmultiplegenomes.RAST.CDS.943

6. O Succinyl L homoserine succinate lyase adding cysteine, EC 2.5.1.48, 4.2.99.9
   L-Cysteine + O-Succinyl-L-homoserine <=> Succinate + H+ + (2R)-2-azaniumyl-4-{[(2R)-2-azaniumyl-2-carboxylatoethyl]sulfanyl}butanoate  (cytosol_0)
   Genes: (Aeromonas_bestiarum_S11_bc11__testmultiplegenomes.RAST.CDS.944 or Aeromonas_bestiarum_S11_bc11__testmultiplegenomes.RAST.CDS.943) or Aeromonas_bestiarum_S11_bc11__testmultiplegenomes.RAST.CDS.4407

7. L-Cysteine:2-oxoglutarate aminotransferase, EC 2.6.1.1, 2.6.1.3
   2-Oxoglutarate + L-Cysteine <=> L-Glutamate + Mercaptopyruvate  (cytosol_0)
   Genes: Aeromonas_bestiarum_S11_bc11__testmultiplegenomes.RAST.CDS.4295 or Aeromonas_bestiarum_S11_bc11__testmultiplegenomes.RAST.CDS.4124 or Aeromonas_bestiarum_S11_bc11__testmultiplegenomes.RAST.CDS.1946

8. S-Adenosyl-L-homocysteine homocysteinylribohydrolase, EC 3.2.2.9
   H2O + S-Adenosyl-homocysteine <=> Adenine + S-Ribosylhomocysteine  (cytosol_0)
   Genes: Aeromonas_bestiarum_S11_bc11__testmultiplegenomes.RAST.CDS.3010

9. Methylthioadenosine methylthioribohydrolase, EC 3.2.2.16, 3.2.2.9
   H2O + 5-Methylthioadenosine <=> Adenine + 5-Methylthio-D-ribose  (cytosol_0)
   Genes: Aeromonas_bestiarum_S11_bc11__testmultiplegenomes.RAST.CDS.3010 and Aeromonas_bestiarum_S11_bc11__testmultiplegenomes.RAST.CDS.3010

10. O acetyl L homoserine hydrogen sulfide S 3 amino 3 carboxypropyltransferase, EC 2.5.1.49, 4.2.99.10
   H2S + O-Acetyl-L-homoserine => Acetate + Homocysteine  (cytosol_0)
   Genes: Aeromonas_bestiarum_S11_bc11__testmultiplegenomes.RAST.CDS.4407

11. 5 Methyltetrahydropteroyltri L glutamate L homocysteine S methyltransferase, EC 2.1.1.14
   Homocysteine + 5-Methyltetrahydropteroyltri-L-glutamate <=> L-Methionine + Tetrahydropteroyltri-L-glutamate  (cytosol_0)
   Genes: Aeromonas_bestiarum_S11_bc11__testmultiplegenomes.RAST.CDS.2769

12. ATP L methionine S adenosyltransferase, EC 2.5.1.6
   H2O + ATP + L-Methionine => Phosphate + PPi + S-Adenosyl-L-methionine + H+  (cytosol_0)
   Genes: Aeromonas_bestiarum_S11_bc11__testmultiplegenomes.RAST.CDS.1576

13. L-methionine:oxidized-thioredoxin S-oxidoreductase, EC 1.8.4.13, 1.8.4.14
   H2O + L-Methionine + trdox <=> L-Methionine S-oxide + trdrd  (cytosol_0)
   Genes: (Aeromonas_bestiarum_S11_bc11__testmultiplegenomes.RAST.CDS.3283 or Aeromonas_bestiarum_S11_bc11__testmultiplegenomes.RAST.CDS.2893) or Aeromonas_bestiarum_S11_bc11__testmultiplegenomes.RAST.CDS.2485

14. O acetyl L homoserine acetate lyase L homocysteine forming
   H2S2O3 + O-Acetyl-L-homoserine + trdrd => Acetate + H+ + Sulfite + Homocysteine + trdox  (cytosol_0)
   Genes: Aeromonas_bestiarum_S11_bc11__testmultiplegenomes.RAST.CDS.4407

15. 5-Methyltetrahydrofolate:L-homocysteine S-methyltransferase, EC 2.1.1.13
   Homocysteine + 5-Methyltetrahydrofolate <=> L-Methionine + Tetrahydrofolate  (cytosol_0)
   Genes: Aeromonas_bestiarum_S11_bc11__testmultiplegenomes.RAST.CDS.2

16. L methionine methanethiol lyase deaminating2 oxobutanoate forming, EC 4.4.1.11
   H2O + L-Methionine <=> NH3 + 2-Oxobutyrate + MTTL  (cytosol_0)
   Genes: Aeromonas_bestiarum_S11_bc11__testmultiplegenomes.RAST.CDS.2780

17. S-Adenosyl-L-homocysteine hydrolase, EC 3.3.1.1
   H2O + S-Adenosyl-homocysteine <=> Homocysteine + Adenosine  (cytosol_0)
   Genes: Aeromonas_bestiarum_S11_bc11__testmultiplegenomes.RAST.CDS.3215

18. S-Adenosylmethioninamine:putrescine 3-aminopropyltransferase, EC 2.5.1.16
   Putrescine + S-Adenosylmethioninamine => H+ + 5-Methylthioadenosine + Spermidine  (cytosol_0)
   Genes: Aeromonas_bestiarum_S11_bc11__testmultiplegenomes.RAST.CDS.2020 or Aeromonas_bestiarum_S11_bc11__testmultiplegenomes.RAST.CDS.170

19. Succinyl-CoA:L-homoserine O-succinyltransferase, EC 2.3.1.46
   Succinyl-CoA + L-Homoserine => CoA + O-Succinyl-L-homoserine  (cytosol_0)
   Genes: Aeromonas_bestiarum_S11_bc11__testmultiplegenomes.RAST.CDS.4425

20. O4 succinyl L homoserine hydrogen sulfide S 3 amino 3 carboxypropyltransferase, EC 2.5.1.-, 2.5.1.48
   H2S + O-Succinyl-L-homoserine => Succinate + Homocysteine  (cytosol_0)
   Genes: (Aeromonas_bestiarum_S11_bc11__testmultiplegenomes.RAST.CDS.943 or Aeromonas_bestiarum_S11_bc11__testmultiplegenomes.RAST.CDS.944) or Aeromonas_bestiarum_S11_bc11__testmultiplegenomes.RAST.CDS.4407

21. O Succinyl L homoserine succinate lyase deaminating 2 oxobutanoate forming, EC 2.5.1.48, 4.3.1.-
   H2O + O-Succinyl-L-homoserine => NH3 + Succinate + H+ + 2-Oxobutyrate  (cytosol_0)
   Genes: Aeromonas_bestiarum_S11_bc11__testmultiplegenomes.RAST.CDS.944 or Aeromonas_bestiarum_S11_bc11__testmultiplegenomes.RAST.CDS.943

Subsystem: Cysteine and methionine metabolism